Pathway: Ubiquinone and other terpenoid-quinone biosynthesis - Xenorhabdus budapestensis
KEGG pathway xbu00130
Organism: Xenorhabdus budapestensis (Prokaryotes > Bacteria > Enterobacteria > Xenorhabdus)
Genes are placed on KEGG's reference pathway by orthology. The organism may not use every step.
Class: Metabolism > Metabolism of cofactors and vitamins

Menaquinone biosynthesis, chorismate (+ polyprenyl-PP) => menaquinol (module M00116, complete in this genome)
(1) Chorismate <=> Isochorismate (R01717, EC 5.4.4.2). Catalysed by menaquinone-specific isochorismate synthase: HGO23_07875.
(2) Isochorismate => 2-Succinyl-5-enolpyruvyl-6-hydroxy-3-cyclohexene-1-carboxylate. Isochorismate + 2-Oxoglutarate <=> 2-Succinyl-5-enolpyruvyl-6-hydroxy-3-cyclohexene-1-carboxylate + CO2 (R08165, EC 2.2.1.9). Catalysed by 2-succinyl-5-enolpyruvyl-6-hydroxy-3-cyclohexene-1-carboxylate synthase: menD (HGO23_07880).
(3) 2-Succinyl-5-enolpyruvyl-6-hydroxy-3-cyclohexene-1-carboxylate => (1R,6R)-6-Hydroxy-2-succinylcyclohexa-2,4-diene-1-carboxylate. 2-Succinyl-5-enolpyruvyl-6-hydroxy-3-cyclohexene-1-carboxylate <=> (1R,6R)-6-Hydroxy-2-succinylcyclohexa-2,4-diene-1-carboxylate + Pyruvate (R08166, EC 4.2.99.20). Catalysed by 2-succinyl-6-hydroxy-2,4-cyclohexadiene-1-carboxylate synthase: menH (HGO23_07885).
(4) (1R,6R)-6-Hydroxy-2-succinylcyclohexa-2,4-diene-1-carboxylate => 2-Succinylbenzoate. 2-Succinylbenzoate + H2O <=> (1R,6R)-6-Hydroxy-2-succinylcyclohexa-2,4-diene-1-carboxylate (R04031, EC 4.2.1.113). Catalysed by o-succinylbenzoate synthase: menC (HGO23_07895).
(5) 2-Succinylbenzoate => 2-Succinylbenzoyl-CoA. ATP + 2-Succinylbenzoate + CoA <=> AMP + Diphosphate + 2-Succinylbenzoyl-CoA (R04030, EC 6.2.1.26). Catalysed by o-succinylbenzoate---CoA ligase: menE (HGO23_07900).
(6) 2-Succinylbenzoyl-CoA <=> 1,4-Dihydroxy-2-naphthoyl-CoA. 2-Succinylbenzoyl-CoA <=> 1,4-Dihydroxy-2-naphthoyl-CoA + H2O (R07263, EC 4.1.3.36). Catalysed by naphthoate synthase: menB (HGO23_07890).
(7) 1,4-Dihydroxy-2-naphthoyl-CoA => 1,4-Dihydroxy-2-naphthoate. 1,4-Dihydroxy-2-naphthoyl-CoA + H2O <=> 1,4-Dihydroxy-2-naphthoate + CoA (R07262, EC 3.1.2.28). Catalysed by 1,4-dihydroxy-2-naphthoyl-CoA hydrolase: HGO23_09095.
(8) 1,4-Dihydroxy-2-naphthoate + all-trans-Polyprenyl diphosphate => Demethylmenaquinol. all-trans-Polyprenyl diphosphate + 1,4-Dihydroxy-2-naphthoate <=> Demethylmenaquinol + Diphosphate + CO2 (R10757, EC 2.5.1.74). Catalysed by 1,4-dihydroxy-2-naphthoate polyprenyltransferase: HGO23_18825.
(9) Demethylmenaquinol => Menaquinol. Demethylmenaquinol + S-Adenosyl-L-methionine <=> Menaquinol + S-Adenosyl-L-homocysteine (R09736, EC 2.1.1.163). Catalysed by demethylmenaquinone methyltransferase / 2-methoxy-6-polyprenyl-1,4-benzoquinol methylase: ubiE (HGO23_16250).

Ubiquinone biosynthesis, prokaryotes, chorismate (+ polyprenyl-PP) => ubiquinol (module M00117, complete in this genome)
(1) Chorismate <=> 4-Hydroxybenzoate. 4-Hydroxybenzoate + Pyruvate <=> Chorismate (R01302, EC 4.1.3.40). Catalysed by chorismate lyase: ubiC (HGO23_05625).
(2) 4-Hydroxybenzoate + all-trans-Polyprenyl diphosphate => 4-Hydroxy-3-polyprenylbenzoate. all-trans-Polyprenyl diphosphate + 4-Hydroxybenzoate <=> 4-Hydroxy-3-polyprenylbenzoate + Diphosphate (R05000, EC 2.5.1.39). Catalysed by 4-hydroxybenzoate polyprenyltransferase: ubiA (HGO23_05620).
(3) 4-Hydroxy-3-polyprenylbenzoate => 2-Polyprenylphenol. 2-Polyprenylphenol + CO2 <=> 4-Hydroxy-3-polyprenylbenzoate (R04985, EC 4.1.1.98). Catalysed by 4-hydroxy-3-polyprenylbenzoate decarboxylase: ubiD (HGO23_03850); flavin prenyltransferase: HGO23_07550.
(4) 2-Polyprenylphenol => 2-Polyprenyl-6-hydroxyphenol. 2-Polyprenylphenol + NADPH + H+ + Oxygen <=> 2-Polyprenyl-6-hydroxyphenol + NADP+ + H2O (R08768, EC 1.14.13.240). Catalysed by 2-polyprenylphenol 6-hydroxylase: ubiI (HGO23_15325).
(5) 2-Polyprenyl-6-hydroxyphenol => 2-Polyprenyl-6-methoxyphenol. 2-Polyprenyl-6-hydroxyphenol + S-Adenosyl-L-methionine <=> 2-Polyprenyl-6-methoxyphenol + S-Adenosyl-L-homocysteine (R08769, EC 2.1.1.222). Catalysed by 2-polyprenyl-6-hydroxyphenyl methylase / 3-demethylubiquinone-9 3-methyltransferase: ubiG (HGO23_07980).
(6) 2-Polyprenyl-6-methoxyphenol => 2-Methoxy-6-all-trans-polyprenyl-1,4-benzoquinol. 2-Polyprenyl-6-methoxyphenol + Oxygen <=> 2-Methoxy-6-all-trans-polyprenyl-1,4-benzoquinol + H2O (R12658, EC 1.14.13.-). Catalysed by 2-octaprenyl-6-methoxyphenol hydroxylase: ubiH (HGO23_15330).
(7) 2-Methoxy-6-all-trans-polyprenyl-1,4-benzoquinol => 5-Methoxy-2-methyl-3-(all-trans-polyprenyl)benzene-1,4-diol. S-Adenosyl-L-methionine + 2-Methoxy-6-all-trans-polyprenyl-1,4-benzoquinol <=> S-Adenosyl-L-homocysteine + 5-Methoxy-2-methyl-3-(all-trans-polyprenyl)benzene-1,4-diol (R09737, EC 2.1.1.201). Catalysed by demethylmenaquinone methyltransferase / 2-methoxy-6-polyprenyl-1,4-benzoquinol methylase: ubiE.
(8) 5-Methoxy-2-methyl-3-(all-trans-polyprenyl)benzene-1,4-diol => 3-Demethylubiquinol. 5-Methoxy-2-methyl-3-(all-trans-polyprenyl)benzene-1,4-diol + Reduced acceptor + Oxygen <=> 3-Demethylubiquinol + Acceptor + H2O (R12067, EC 1.14.99.60). Catalysed by 3-demethoxyubiquinol 3-hydroxylase: ubiF (HGO23_13685).
(9) 3-Demethylubiquinol => Ubiquinol. S-Adenosyl-L-methionine + 3-Demethylubiquinol <=> S-Adenosyl-L-homocysteine + Ubiquinol (R12657, EC 2.1.1.64). Catalysed by 2-polyprenyl-6-hydroxyphenyl methylase / 3-demethylubiquinone-9 3-methyltransferase: ubiG.

Further reactions
- Links 2-Polyprenyl-3-methyl-6-methoxy-1,4-benzoquinone and 2-Polyprenyl-3-methyl-5-hydroxy-6-methoxy-1,4-benzoquinone. 2-Polyprenyl-3-methyl-6-methoxy-1,4-benzoquinone + Reduced acceptor + Oxygen <=> 2-Polyprenyl-3-methyl-5-hydroxy-6-methoxy-1,4-benzoquinone + Acceptor + H2O (R08775, EC 1.14.13.-). Catalysed by 3-demethoxyubiquinol 3-hydroxylase: ubiF.
- 4-Hydroxybenzoyl-CoA => 4-Hydroxybenzoate. 4-Hydroxybenzoyl-CoA + H2O <=> 4-Hydroxybenzoate + CoA (R01301, EC 3.1.2.23). Catalysed by 4-hydroxybenzoyl-CoA thioesterase: HGO23_11085.
- 2-Polyprenyl-6-methoxyphenol + Oxygen <=> 2-Polyprenyl-6-methoxy-1,4-benzoquinone + H2O (R08773, EC 1.14.13.-). Catalysed by 2-octaprenyl-6-methoxyphenol hydroxylase: ubiH.
- 2-Polyprenyl-6-methoxy-1,4-benzoquinone + S-Adenosyl-L-methionine <=> 2-Polyprenyl-3-methyl-6-methoxy-1,4-benzoquinone + S-Adenosyl-L-homocysteine (R08774). Catalysed by demethylmenaquinone methyltransferase / 2-methoxy-6-polyprenyl-1,4-benzoquinol methylase: ubiE.

Modules complete in this genome
- Menaquinone biosynthesis, chorismate (+ polyprenyl-PP) => menaquinol (M00116)
- Ubiquinone biosynthesis, prokaryotes, chorismate (+ polyprenyl-PP) => ubiquinol (M00117)
